Carnitine biosynthesis in Myotis brandtii

Class: Amine and polyamine biosynthesis. Proteins placed by automatic annotation (unreviewed entries).

Member: gamma-butyrobetaine dioxygenase (EC 1.14.11.1). Genes: D623_10028786 (S7N7A3)
  4-(trimethylamino)butanoate + 2-oxoglutarate + O2 = carnitine + succinate + CO2 [RHEA:24028]
